# External stimuli response > pathogen > effector-triggered immunity (ETI) network > TNL-mediated effector-triggered immunity > regulatory protein (ADR)

Organism: Chenopodium quinoa
Source: MapMan bin assignment (MapMan store resource 546)

Genes assigned to this bin (2):
- aur62031372-ra
- aur62033886-ra

Identifier: 26.9.2.1.2
Parent bin: External stimuli response > pathogen > effector-triggered immunity (ETI) network > TNL-mediated effector-triggered immunity
